L-phenylalanine biosynthesis in Saccharothrix australiensis

Class: Amino-acid biosynthesis. Proteins placed by automatic annotation (unreviewed entries).

Sub-pathway: phenylpyruvate from prephenate
Step 1 of 1: prephenate dehydratase (EC 4.2.1.51). Genes: pheA (C8E97_0464, A0A495VU27)
  prephenate + H(+) = 3-phenylpyruvate + CO2 + H2O [RHEA:21648]
